Pathway: Ubiquinone and other terpenoid-quinone biosynthesis - Marinilongibacter aquaticus
KEGG pathway maqa00130
Organism: Marinilongibacter aquaticus (Prokaryotes > Bacteria > Bacteroidota > Marinilongibacter)
Projected from a reference pathway through KEGG orthologs, so not all of it need apply to this organism.
Only part of this genome's gene assignments is listed here.
Class: Metabolism > Metabolism of cofactors and vitamins

[Reactions]
* (1R,6R)-6-Hydroxy-2-succinylcyclohexa-2,4-diene-1-carboxylate => 2-Succinylbenzoate. 2-Succinylbenzoate + H2O <=> (1R,6R)-6-Hydroxy-2-succinylcyclohexa-2,4-diene-1-carboxylate (R04031, EC 4.2.1.113). Catalysed by o-succinylbenzoate synthase: menC (LAG90_02940).
* 2-Succinylbenzoyl-CoA <=> 1,4-Dihydroxy-2-naphthoyl-CoA. 2-Succinylbenzoyl-CoA <=> 1,4-Dihydroxy-2-naphthoyl-CoA + H2O (R07263, EC 4.1.3.36). Catalysed by naphthoate synthase: LAG90_11865.
* 2-Methoxy-6-all-trans-polyprenyl-1,4-benzoquinol => 5-Methoxy-2-methyl-3-(all-trans-polyprenyl)benzene-1,4-diol. S-Adenosyl-L-methionine + 2-Methoxy-6-all-trans-polyprenyl-1,4-benzoquinol <=> S-Adenosyl-L-homocysteine + 5-Methoxy-2-methyl-3-(all-trans-polyprenyl)benzene-1,4-diol (R09737, EC 2.1.1.201). Catalysed by demethylmenaquinone methyltransferase / 2-methoxy-6-polyprenyl-1,4-benzoquinol methylase: ubiE (LAG90_13520).
* Demethylmenaquinol => Menaquinol. Demethylmenaquinol + S-Adenosyl-L-methionine <=> Menaquinol + S-Adenosyl-L-homocysteine (R09736, EC 2.1.1.163). Catalysed by demethylmenaquinone methyltransferase / 2-methoxy-6-polyprenyl-1,4-benzoquinol methylase: ubiE.
* 2-Polyprenyl-6-methoxy-1,4-benzoquinone + S-Adenosyl-L-methionine <=> 2-Polyprenyl-3-methyl-6-methoxy-1,4-benzoquinone + S-Adenosyl-L-homocysteine (R08774). Catalysed by demethylmenaquinone methyltransferase / 2-methoxy-6-polyprenyl-1,4-benzoquinol methylase: ubiE.
